A KEGG organism pathway
Organism: Peterkaempfera bronchialis (Prokaryotes > Bacteria > Actinomycetota > Peterkaempfera)
The steps and any description are KEGG's general ones. This genome's genes are matched to them by orthology.

## Genes
* nth (C7M71_016675): endonuclease III [K10773; EC 3.2.2.-, 4.2.99.18]
* C7M71_009960: uracil-DNA glycosylase [K03648; EC 3.2.2.27]
* C7M71_023830: uracil-DNA glycosylase [K03648; EC 3.2.2.27]
* C7M71_017335: A/G-specific adenine glycosylase [K03575; EC 3.2.2.31]
* C7M71_024385: DNA-3-methyladenine glycosylase [K03652; EC 3.2.2.21]
* C7M71_018405: Fpg/Nei family DNA glycosylase [K10563; EC 3.2.2.23, 4.2.99.18]
* C7M71_021510: bifunctional DNA-formamidopyrimidine glycosylase/DNA-(apurinic or apyrimidinic site) lyase [K10563; EC 3.2.2.23, 4.2.99.18]
* C7M71_009070: Fpg/Nei family DNA glycosylase [K05522; EC 3.2.2.-, 4.2.99.18]
* C7M71_022230: Fpg/Nei family DNA glycosylase [K05522; EC 3.2.2.-, 4.2.99.18]
* tag (C7M71_019645): DNA-3-methyladenine glycosylase I [K01246; EC 3.2.2.20]
* C7M71_030230: G/U mismatch-specific DNA glycosylase [K03649; EC 3.2.2.28]
* C7M71_018150: uracil-DNA glycosylase [K21929; EC 3.2.2.27]
* xth (C7M71_004955): exodeoxyribonuclease III [K01142; EC 3.1.11.2]
* xth (C7M71_028795): exodeoxyribonuclease III [K01142; EC 3.1.11.2]
* C7M71_026310: deoxyribonuclease IV [K01151; EC 3.1.21.2]
* C7M71_021205: NAD-dependent DNA ligase LigA [K01972; EC 6.5.1.2]

The pathway described above: Base excision repair - Peterkaempfera bronchialis
KEGG pathway stri03410
Class: Genetic Information Processing > Replication and repair

Base excision repair (BER) is the predominant DNA damage repair pathway for the processing of small base lesions, derived from oxidation and alkylation damages. BER is normally defined as DNA repair initiated by lesion-specific DNA glycosylases and completed by either of the two sub-pathways: short-patch BER where only one nucleotide is replaced and long-patch BER where 2-13 nucleotides are replaced. Each sub-pathway of BER relies on the formation of protein complexes that assemble at the site of the DNA lesion and facilitate repair in a coordinated fashion. This process of complex formation appears to provide an increase in specificity and efficiency to the BER pathway, thereby facilitating the maintenance of genome integrity by preventing the accumulation of highly toxic repair intermediates.
